Protein translocation > peroxisome > importomer translocation system > receptor export system > PEX1-PEX6 membrane anchor component PEX26
Chenopodium quinoa, MapMan bin assignment (MapMan store resource 546)

Identifier: 23.4.1.5.2
Parent bin: Protein translocation > peroxisome > importomer translocation system > receptor export system

Genes assigned to this bin (2):
- aur62002223-ra
- aur62015436-ra
